Pantothenate and CoA biosynthesis - Mycobacterium spongiae
KEGG pathway mspg00770
Organism: Mycobacterium spongiae (Prokaryotes > Bacteria > Actinomycetota > Mycobacterium)
Genes are placed on KEGG's reference pathway by orthology. The organism may not use every step.
Class: Metabolism > Metabolism of cofactors and vitamins

[Pantothenate biosynthesis, valine/L-aspartate => pantothenate (module M00119, complete in this genome)]
(1) L-Valine <=> 3-Methyl-2-oxobutanoic acid. L-Valine + 2-Oxoglutarate <=> 3-Methyl-2-oxobutanoic acid + L-Glutamate (R01214, EC 2.6.1.42). Catalysed by branched-chain amino acid aminotransferase: F6B93_13690.
(2) 3-Methyl-2-oxobutanoic acid => 2-Dehydropantoate. 5,10-Methylenetetrahydrofolate + 3-Methyl-2-oxobutanoic acid + H2O <=> Tetrahydrofolate + 2-Dehydropantoate (R01226, EC 2.1.2.11). Catalysed by 3-methyl-2-oxobutanoate hydroxymethyltransferase: panB (F6B93_13785).
(3) 2-Dehydropantoate <=> (R)-Pantoate. (R)-Pantoate + NADP+ <=> 2-Dehydropantoate + NADPH + H+ (R02472, EC 1.1.1.169). Catalysed by 2-dehydropantoate 2-reductase: F6B93_08865.
(4) New starting compound: L-Aspartate => beta-Alanine. L-Aspartate <=> beta-Alanine + CO2 (R00489, EC 4.1.1.11). Catalysed by aspartate 1-decarboxylase: F6B93_20735.
(5) (R)-Pantoate + beta-Alanine => Pantothenate. ATP + (R)-Pantoate + beta-Alanine <=> AMP + Diphosphate + Pantothenate (R02473, EC 6.3.2.1). Catalysed by pantoate--beta-alanine ligase: F6B93_20740.

[Coenzyme A biosynthesis, pantothenate => CoA (module M00120, complete in this genome)]
(1) Pantothenate => D-4'-Phosphopantothenate. ATP + Pantothenate <=> ADP + D-4'-Phosphopantothenate (R03018, EC 2.7.1.33). Catalysed by type I pantothenate kinase: F6B93_17495; type III pantothenate kinase: F6B93_20730.
(2) D-4'-Phosphopantothenate => (R)-4'-Phosphopantothenoyl-L-cysteine. CTP + D-4'-Phosphopantothenate + L-Cysteine <=> CMP + Diphosphate + (R)-4'-Phosphopantothenoyl-L-cysteine (R04231, EC 6.3.2.5). Catalysed by phosphopantothenoylcysteine decarboxylase / phosphopantothenate---cysteine ligase: coaBC (F6B93_09055).
(3) (R)-4'-Phosphopantothenoyl-L-cysteine => Pantetheine 4'-phosphate. (R)-4'-Phosphopantothenoyl-L-cysteine <=> Pantetheine 4'-phosphate + CO2 (R03269, EC 4.1.1.36). Catalysed by phosphopantothenoylcysteine decarboxylase / phosphopantothenate---cysteine ligase: coaBC.
(4) Pantetheine 4'-phosphate <=> Dephospho-CoA. ATP + Pantetheine 4'-phosphate <=> Diphosphate + Dephospho-CoA (R03035, EC 2.7.7.3). Catalysed by pantetheine-phosphate adenylyltransferase: coaD (F6B93_07085).
(5) Dephospho-CoA => CoA. ATP + Dephospho-CoA <=> ADP + CoA (R00130, EC 2.7.1.24). Catalysed by dephospho-CoA kinase: F6B93_10170.

[Further reactions]
- 3-Aminopropanal => beta-Alanine. 3-Aminopropanal + NAD+ + H2O <=> beta-Alanine + NADH + H+ (R00904, EC 1.2.1.3). Catalysed by aldehyde dehydrogenase (NAD+): F6B93_01355, F6B93_01810, F6B93_02445, F6B93_15945, F6B93_16980, F6B93_19900.
- Pantetheine 4'-phosphate <=> Dephospho-CoA. Dephospho-CoA + H2O <=> Pantetheine 4'-phosphate + AMP (R03036, EC 3.6.1.9). Catalysed by nucleoside triphosphate diphosphatase: F6B93_17755.
- CoA + Apo-[acyl-carrier protein] => Acyl-carrier protein + Adenosine 3',5'-bisphosphate. CoA + Apo-[acyl-carrier protein] <=> Adenosine 3',5'-bisphosphate + Acyl-carrier protein (R01625, EC 2.7.8.7). Catalysed by holo-[acyl-carrier protein] synthase: F6B93_15930; enterobactin synthetase component D / holo-[acyl-carrier protein] synthase: F6B93_07755.
- Acyl-carrier protein => Pantetheine 4'-phosphate + Apo-[acyl-carrier protein]. Acyl-carrier protein + H2O <=> Pantetheine 4'-phosphate + Apo-[acyl-carrier protein] (R01623, EC 3.1.4.14). Catalysed by [acyl-carrier-protein] phosphodiesterase: F6B93_07750.
- Pyruvate => (S)-2-Acetolactate. (S)-2-Acetolactate + CO2 <=> 2 Pyruvate (R00226, EC 2.2.1.6). Catalysed by acetolactate synthase I/II/III large subunit: F6B93_02400, F6B93_06915, F6B93_20185; acetolactate synthase I/III small subunit: ilvN (F6B93_06920).
- (S)-2-Acetolactate => (R)-2,3-Dihydroxy-3-methylbutanoate. (R)-2,3-Dihydroxy-3-methylbutanoate + NADP+ <=> (S)-2-Acetolactate + NADPH + H+ (R04439, EC 1.1.1.86). Catalysed by ketol-acid reductoisomerase: ilvC (F6B93_06925).
- (R)-2,3-Dihydroxy-3-methylbutanoate => 3-Methyl-2-oxobutanoic acid. (R)-2,3-Dihydroxy-3-methylbutanoate <=> 3-Methyl-2-oxobutanoic acid + H2O (R04441, EC 4.2.1.9). Catalysed by dihydroxy-acid dehydratase: ilvD (F6B93_01615).
- 3-Ureidopropionate => beta-Alanine. 3-Ureidopropionate + H2O <=> beta-Alanine + CO2 + Ammonia (R00905, EC 3.5.1.6). Catalysed by beta-ureidopropionase: F6B93_15410.
- Pantetheine => Pantetheine 4'-phosphate. ATP + Pantetheine <=> ADP + Pantetheine 4'-phosphate (R02971, EC 2.7.1.33). Catalysed by type I pantothenate kinase: F6B93_17495; type III pantothenate kinase: F6B93_20730.
- N-((R)-Pantothenoyl)-L-cysteine => (R)-4'-Phosphopantothenoyl-L-cysteine. ATP + N-((R)-Pantothenoyl)-L-cysteine <=> ADP + (R)-4'-Phosphopantothenoyl-L-cysteine (R04391, EC 2.7.1.33). Catalysed by type I pantothenate kinase: F6B93_17495; type III pantothenate kinase: F6B93_20730.

[Modules complete in this genome]
- Valine/isoleucine biosynthesis, pyruvate => valine / 2-oxobutanoate => isoleucine (M00019)
- Pantothenate biosynthesis, valine/L-aspartate => pantothenate (M00119)
- Coenzyme A biosynthesis, pantothenate => CoA (M00120)
